A KEGG organism pathway
Organism: Pygoscelis adeliae (Adelie penguin) (Eukaryotes > Animals > Birds > other Neoaves)
The steps and any description are KEGG's general ones. This genome's genes are matched to them by orthology.
Only part of this genome's gene assignments is listed here.

## Genes
  CFTR (103917004): cystic fibrosis transmembrane conductance regulator [K05031; EC 5.6.1.6]
  ABCC8 (103920770): ATP-binding cassette sub-family C member 8 [K05032]
  ABCC9 (103924329): ATP-binding cassette sub-family C member 9 isoform X1 [K05033]
  ABCA1 (103925589): ATP-binding cassette sub-family A member 1 [K05641]
  ABCA2 (103915513): ATP-binding cassette sub-family A member 2 [K05642]
  ABCA3 (103919715): LOW QUALITY PROTEIN: ATP-binding cassette sub-family A member 3 [K05643]
  ABCA4 (103925187): retinal-specific ATP-binding cassette transporter [K05644]
  ABCA12 (103921642): ATP-binding cassette sub-family A member 12 [K05646]
  ABCA13 (103922362): ATP-binding cassette sub-family A member 13 [K05647]
  ABCA5 (103916643): ATP-binding cassette sub-family A member 5 [K05648]
  103916710: LOW QUALITY PROTEIN: ATP-binding cassette sub-family A member 9-like [K05651]
  103916711: LOW QUALITY PROTEIN: ATP-binding cassette sub-family A member 8-like [K05651]
  ABCB9 (103914549): ATP-binding cassette sub-family B member 9 [K05656]
  ABCB10 (103921293): ATP-binding cassette sub-family B member 10, mitochondrial [K05657]
  ABCB1 (103922399): multidrug resistance protein 1 [K05658; EC 7.6.2.2]
  103918720: multidrug resistance protein 1-like [K05660]
  ABCB6 (103917688): ATP-binding cassette sub-family B member 6, mitochondrial [K05661]
  ABCB7 (103919474): ATP-binding cassette sub-family B member 7, mitochondrial [K05662]
  ABCB11 (103918157): bile salt export pump [K05664]
  ABCC1 (103917631): multidrug resistance-associated protein 1 [K05665; EC 7.6.2.3]
  ABCC2 (103916346): canalicular multispecific organic anion transporter 1 [K05666]
  ABCC3 (103916684): canalicular multispecific organic anion transporter 2 [K05667]
  103922962: LOW QUALITY PROTEIN: multidrug resistance-associated protein 5-like [K05668]
  103917633: multidrug resistance-associated protein 6-like [K05669]
  ABCC4 (103918276): LOW QUALITY PROTEIN: multidrug resistance-associated protein 4 [K05673]
  ABCC10 (103922886): multidrug resistance-associated protein 7 [K05674]
  ABCD2 (103917259): ATP-binding cassette sub-family D member 2 [K05676; EC 7.6.2.4]
  ABCD3 (103925111): ATP-binding cassette sub-family D member 3 isoform X1 [K05677; EC 7.6.2.4]
  ABCD4 (103913035): ATP-binding cassette sub-family D member 4 [K05678; EC 7.6.2.8]
  ABCG1 (103920293): ATP-binding cassette sub-family G member 1 [K05679]
  ABCG4 (103921554): ATP-binding cassette sub-family G member 4 [K05680]
  103915552: ATP-binding cassette sub-family G member 2-like [K05681]
  ABCG2 (103919893): ATP-binding cassette sub-family G member 2 [K05681]
  ABCG5 (103918086): ATP-binding cassette sub-family G member 5 [K05683]
  ABCG8 (103918087): ATP-binding cassette sub-family G member 8 [K05684]

The pathway described above: ABC transporters - Pygoscelis adeliae (Adelie penguin)
KEGG pathway padl02010
Class: Environmental Information Processing > Membrane transport
